A KEGG organism pathway
Organism: Aristophania vespae (Prokaryotes > Bacteria > Alphaproteobacteria > Aristophania)
Genes are placed on KEGG's reference pathway by orthology. The organism may not use every step.

Reaction sequence 1 (genes listed for only part of it):
1. L-Valine <=> 3-Methyl-2-oxobutanoic acid. L-Valine + 2-Oxoglutarate <=> 3-Methyl-2-oxobutanoic acid + L-Glutamate (R01214, EC 2.6.1.42). Catalysed by branched-chain amino acid aminotransferase: GT348_01215.
2. 3-Methyl-2-oxobutanoic acid => 2-Dehydropantoate. 5,10-Methylenetetrahydrofolate + 3-Methyl-2-oxobutanoic acid + H2O <=> Tetrahydrofolate + 2-Dehydropantoate (R01226, EC 2.1.2.11). Catalysed by 3-methyl-2-oxobutanoate hydroxymethyltransferase: panB (GT348_08590).
3. 2-Dehydropantoate <=> (R)-Pantoate. Reaction R02472. No gene is listed for this step.
4. New starting compound: L-Aspartate => beta-Alanine. Reaction R00489. No gene is listed for this step.
5. (R)-Pantoate + beta-Alanine => Pantothenate. ATP + (R)-Pantoate + beta-Alanine <=> AMP + Diphosphate + Pantothenate (R02473, EC 6.3.2.1). Catalysed by pantoate--beta-alanine ligase: GT348_02325.

Further reactions:
- D-4'-Phosphopantothenate => (R)-4'-Phosphopantothenoyl-L-cysteine. CTP + D-4'-Phosphopantothenate + L-Cysteine <=> CMP + Diphosphate + (R)-4'-Phosphopantothenoyl-L-cysteine (R04231, EC 6.3.2.5). Catalysed by phosphopantothenoylcysteine decarboxylase / phosphopantothenate---cysteine ligase: coaBC (GT348_04170).
- (R)-4'-Phosphopantothenoyl-L-cysteine => Pantetheine 4'-phosphate. (R)-4'-Phosphopantothenoyl-L-cysteine <=> Pantetheine 4'-phosphate + CO2 (R03269, EC 4.1.1.36). Catalysed by phosphopantothenoylcysteine decarboxylase / phosphopantothenate---cysteine ligase: coaBC.
- Pantetheine 4'-phosphate <=> Dephospho-CoA. ATP + Pantetheine 4'-phosphate <=> Diphosphate + Dephospho-CoA (R03035, EC 2.7.7.3). Catalysed by pantetheine-phosphate adenylyltransferase: coaD (GT348_07480).
- Dephospho-CoA => CoA. ATP + Dephospho-CoA <=> ADP + CoA (R00130, EC 2.7.1.24). Catalysed by dephospho-CoA kinase: GT348_04690.
- CoA + Apo-[acyl-carrier protein] => Acyl-carrier protein + Adenosine 3',5'-bisphosphate. CoA + Apo-[acyl-carrier protein] <=> Adenosine 3',5'-bisphosphate + Acyl-carrier protein (R01625, EC 2.7.8.7). Catalysed by holo-[acyl-carrier protein] synthase: GT348_02730.
- Pyruvate => (S)-2-Acetolactate. (S)-2-Acetolactate + CO2 <=> 2 Pyruvate (R00226, EC 2.2.1.6). Catalysed by acetolactate synthase I/II/III large subunit: alsS (GT348_05215).
- (S)-2-Acetolactate => (R)-2,3-Dihydroxy-3-methylbutanoate. (R)-2,3-Dihydroxy-3-methylbutanoate + NADP+ <=> (S)-2-Acetolactate + NADPH + H+ (R04439, EC 1.1.1.86). Catalysed by ketol-acid reductoisomerase: ilvC (GT348_08575).
- (R)-2,3-Dihydroxy-3-methylbutanoate => 3-Methyl-2-oxobutanoic acid. (R)-2,3-Dihydroxy-3-methylbutanoate <=> 3-Methyl-2-oxobutanoic acid + H2O (R04441, EC 4.2.1.9). Catalysed by dihydroxy-acid dehydratase: ilvD (GT348_04145).

The pathway described above: Pantothenate and CoA biosynthesis - Aristophania vespae
KEGG pathway bomb00770
Class: Metabolism > Metabolism of cofactors and vitamins
